Menaquinone biosynthesis in Paenibacillus cellulosilyticus

Class: Quinol/quinone metabolism. Proteins placed by automatic annotation (unreviewed entries).

Sub-pathway: menaquinol from 1,4-dihydroxy-2-naphthoate
Step 2 of 2: demethylmenaquinone methyltransferase (EC 2.1.1.163). Genes: menG (DFQ01_104114, A0A2V2YYP1)
  a 2-demethylmenaquinol + S-adenosyl-L-methionine = a menaquinol + S-adenosyl-L-homocysteine + H(+) [RHEA:42640]

Not placed at a step:
Member: futalosine hydrolase (EC 3.2.2.26). Genes: mqnB (DFQ01_10980, A0A2V2Z1T9)
  futalosine + H2O = dehypoxanthine futalosine + hypoxanthine [RHEA:25904]
Member: aminodeoxyfutalosine synthase (EC 2.5.1.120). Genes: mqnE (DFQ01_13526, A0A2V2YHV5)
  3-[(1-carboxyvinyl)-oxy]benzoate + S-adenosyl-L-methionine + H2O = 6-amino-6-deoxyfutalosine + hydrogencarbonate + L-methionine + H(+) [RHEA:33075]
Member: cyclic dehypoxanthinyl futalosine synthase (EC 1.21.98.1). Genes: mqnC (DFQ01_12016, A0A2V2YSD1)
  dehypoxanthine futalosine + S-adenosyl-L-methionine = cyclic dehypoxanthinylfutalosinate + 5'-deoxyadenosine + L-methionine + H(+) [RHEA:33083]
Member: 5,8-dihydroxy-2-naphthoate synthase (EC 4.1.99.29). Genes: mqnD (DFQ01_10979, A0A2V2YWP9)
  cyclic dehypoxanthinylfutalosinate = 1,4-dihydroxy-6-naphthoate + dihydroxyacetone [RHEA:33087]
Member: chorismate dehydratase (EC 4.2.1.151). Genes: mqnA (DFQ01_104111, A0A2V2YW22)
  chorismate = 3-[(1-carboxyvinyl)-oxy]benzoate + H2O [RHEA:40051]
